UDP-alpha-D-xylose biosynthesis in Saccharomonospora xinjiangensis XJ-54

Class: Nucleotide-sugar biosynthesis. Proteins placed by automatic annotation (unreviewed entries).

Other members. Genes: SacxiDRAFT_0830 (I0UYZ2)
